L-aspartate degradation I

Organism: Zea mays CML228
Source: MaizeGDB_E2P2_CML228 E2P2 pathway table (computationally predicted pathway/genome database)

Identifier: ASPARTATE-DEG1-PWY
Pathway class: L-aspartate Degradation
Evidence in the reference record: computational

Summary (from the reference record of this pathway):
In prokaryotes and eukaryotes the four-carbon amino acid aspartate is converted to the corresponding keto acid oxaloacetate by transamination using α-ketoglutarate as acceptor of the amino group. This reversible reaction also biosynthesizes aspartate (see pathway L-aspartate biosynthesis). Oxaloacetate is a tricarboxylic acid (TCA) cycle intermediate, as shown in the pathway link. Oxaloacetate can also be converted by phosphoenolpyruvate carboxykinase to phosphoenolpyruvate for use in gluconeogenesis (see pathway gluconeogenesis I). Aspartate is therefore a link between amino acid and carbohydrate metabolism. In addition, aspartate is a precursor for the biosynthesis of many other compounds including lysine, threonine, methionine and NAD+ (see aspartate superpathway and L-aspartate biosynthesis).

There are also several other routes for aspartate degradation. In mammals and most land vertebrates, aspartate can be degraded by entering the urea cycle at the point of citrulline, and is ultimately converted to fumarate (see pathway urea cycle). In another eukaryotic route, aspartate is degraded to malate as part of the reversible malate-aspartate shuttle found in liver, heart and kidney. This is one of several shuttle mechanisms used to transfer electrons from cytosolic NADH produced by glycolysis into the mitochondrion, because NADH itself cannot cross the inner mitochondrial membrane (see pathway L-aspartate degradation II). In prokaryotes, aspartate can be degraded to fumarate by aspartate ammonia-lyase (see pathway L-glutamate degradation II). [Voet04] [Gottschalk86] [Salway04a]

Reactions in order:
1. L-aspartate + 2-oxoglutarate <=> oxaloacetate + L-glutamate (EC 2.6.1.1; ASPAMINOTRANS-RXN)
   enzyme: aspartate transaminase, encoded by Zm00022ab044390, Zm00022ab147770, Zm00022ab153870, Zm00022ab242210, Zm00022ab262190, Zm00022ab354580

Genes (6): Zm00022ab044390, Zm00022ab147770, Zm00022ab153870, Zm00022ab242210, Zm00022ab262190, Zm00022ab354580
